Organism: Methanofervidicoccus abyssi. Proteins placed by automatic annotation (unreviewed entries).

Sub-pathway: XMP from IMP
Step 1 of 1: IMP dehydrogenase (EC 1.1.1.205). Genes: guaB (MHHB_P0253, A0A401HP53)
  IMP + NAD(+) + H2O = XMP + NADH + H(+) [RHEA:11708]

Pathway: XMP biosynthesis via de novo pathway (purine metabolism) in Methanofervidicoccus abyssi.
